Regulon: LOC103331951 targets
Species: Prunus mume
Database: PlantRegMap
Method: promoter motif matches that lie in conserved elements or pass the FunTFBS conservation filter

Targets with a functional binding site (FunTFBS) (200):
LOC103318678, LOC103318721, LOC103318988, LOC103319049, LOC103319075, LOC103319192, LOC103319193, LOC103319279, LOC103319317, LOC103319497, LOC103319888, LOC103319947, LOC103319991, LOC103320044, LOC103320106, LOC103320120, LOC103320492, LOC103320854, LOC103320870, LOC103321015, LOC103321062, LOC103321082, LOC103321168, LOC103321188, LOC103321226,
LOC103321246, LOC103321376, LOC103321421, LOC103321427, LOC103321902, LOC103321903, LOC103322479, LOC103322685, LOC103322821, LOC103322935, LOC103322938, LOC103323036, LOC103323200, LOC103323388, LOC103323686, LOC103324001, LOC103324540, LOC103324546, LOC103324584, LOC103324618, LOC103324680, LOC103324800, LOC103324817, LOC103324958, LOC103325054,
LOC103325117, LOC103325163, LOC103325298, LOC103325309, LOC103326325, LOC103326479, LOC103326482, LOC103326550, LOC103326799, LOC103326836, LOC103326841, LOC103326982, LOC103327145, LOC103327604, LOC103327659, LOC103327837, LOC103328125, LOC103328229, LOC103328233, LOC103328635, LOC103328745, LOC103329167, LOC103329242, LOC103329253, LOC103329267,
LOC103329295, LOC103329561, LOC103329580, LOC103329636, LOC103329732, LOC103329778, LOC103329862, LOC103329881, LOC103329907, LOC103329990, LOC103330111, LOC103330241, LOC103330270, LOC103330301, LOC103330323, LOC103330324, LOC103330327, LOC103330491, LOC103330575, LOC103330647, LOC103330805, LOC103330811, LOC103331043, LOC103331210, LOC103331400,
LOC103331667, LOC103331804, LOC103331821, LOC103331822, LOC103332015, LOC103332296, LOC103332339, LOC103332521, LOC103332951, LOC103332985, LOC103333353, LOC103333857, LOC103333859, LOC103333929, LOC103334010, LOC103334011, LOC103334271, LOC103334343, LOC103334420, LOC103334425, LOC103334456, LOC103335153, LOC103335230, LOC103335252, LOC103335255,
LOC103335258, LOC103335643, LOC103335685, LOC103335738, LOC103335834, LOC103335899, LOC103336224, LOC103336302, LOC103336608, LOC103336785, LOC103336844, LOC103337021, LOC103337089, LOC103337167, LOC103337239, LOC103337241, LOC103337306, LOC103337414, LOC103337477, LOC103337541, LOC103337556, LOC103337619, LOC103337765, LOC103337941, LOC103337950,
LOC103338055, LOC103338138, LOC103338154, LOC103338228, LOC103338247, LOC103338261, LOC103338499, LOC103338598, LOC103338681, LOC103338871, LOC103338884, LOC103339019, LOC103339113, LOC103339453, LOC103339465, LOC103339476, LOC103339617, LOC103339720, LOC103339757, LOC103339820, LOC103339853, LOC103339886, LOC103339994, LOC103340004, LOC103340010,
LOC103340020, LOC103340080, LOC103340189, LOC103340321, LOC103340711, LOC103341327, LOC103341328, LOC103341433, LOC103341747, LOC103341829, LOC103341942, LOC103342224, LOC103342234, LOC103342624, LOC103342861, LOC103342906, LOC103342950, LOC103342960, LOC103343188, LOC103343695, LOC103344674, LOC107880679, LOC107881250, LOC107881420, TRNAM-CAU

Targets with a motif in a conserved element (350):
LOC103319784 LOC103320992 LOC103319981 LOC103320549 LOC103322913 LOC103334320 LOC103336258 LOC103333662 LOC103335154 LOC103319614 LOC103327387 LOC103331112 trnG-GCC LOC103332745 LOC103326960 LOC103324417 LOC103336111 LOC103341050 TRNAT-AGU LOC103324953 LOC103342987 LOC103341343 LOC103329341 LOC103327617 LOC103333530
LOC103341880 LOC103344559 LOC103330086 LOC103340933 LOC103321208 LOC103340302 LOC103343379 LOC103334165 LOC103335800 LOC103320951 LOC103330279 LOC103340554 LOC103338302 LOC103334378 LOC103336904 LOC103334531 LOC107881467 LOC103340402 LOC103326724 LOC103338621 LOC103340177 LOC103327286 LOC103321515 TRNAQ-UUG LOC103318792
LOC103340761 LOC103338395 LOC103334469 LOC103337250 LOC103319472 LOC103320737 LOC103322824 LOC103336887 LOC103322987 LOC103342443 LOC103327709 LOC103340250 LOC103335259 LOC103344103 LOC103333864 LOC103321235 LOC103320369 LOC103325184 LOC103331227 LOC103332311 LOC103344518 LOC103342653 LOC103341404 LOC103337430 LOC103322000
LOC103327952 LOC103332051 LOC107881164 LOC103342168 LOC103321557 LOC103331110 LOC103323789 LOC103319581 LOC103338758 LOC103339021 LOC103337121 LOC103336818 LOC103324946 LOC103319625 LOC103339564 LOC103322738 LOC103331547 LOC103344691 LOC103333282 LOC103318739 LOC103342023 LOC103328000 LOC103320799 LOC103322515 LOC103324812
LOC103340156 LOC103323103 LOC103340416 LOC103344667 LOC103323401 LOC103343843 LOC103325934 LOC103320634 LOC103323186 LOC103337075 LOC103333046 LOC103338677 LOC103320585 LOC103340345 LOC103321322 LOC103340616 LOC103323798 LOC103319268 LOC103336354 LOC103342171 LOC103336712 LOC103338894 LOC103340144 LOC103320813 LOC103322013
LOC103338327 LOC103333613 LOC103339884 LOC103340823 LOC103342190 LOC107880405 trnR-ACG LOC103330566 LOC103342169 LOC103323941 LOC103319734 LOC103341344 LOC103338696 LOC103325232 LOC103320325 LOC103341215 LOC103325824 LOC103329622 LOC103326295 LOC107880243 LOC103334985 LOC103329424 LOC103321631 LOC103332586 LOC103324797
LOC103337162 LOC103327636 LOC103342352 LOC103333672 LOC103321776 LOC103320370 LOC103334517 LOC103335240 LOC103322107 LOC103328397 LOC103323952 LOC103324970 LOC103329674 LOC103338565 LOC103338321 LOC103330012 LOC103322256 LOC103324143 LOC103338415 LOC103325933 LOC103344415 LOC103342794 LOC103340355 LOC103339314 LOC103320272
LOC103338377 LOC103338568 LOC103327934 LOC103340550 LOC103323007 LOC103331618 LOC103341604 LOC107880463 LOC103340574 LOC103334190 LOC103327692 LOC103329004 LOC103327819 LOC103325504 LOC103336091 LOC103321921 LOC103333542 LOC103319473 LOC103324705 LOC103335224 LOC103328395 LOC103321418 LOC103333677 LOC103319390 LOC103320465
LOC103332605 LOC103320491 LOC103324451 LOC103325474 LOC103339324 LOC103333018 LOC103337456 LOC103323529 LOC103340549 LOC103334828 LOC103322030 LOC103337685 LOC103334408 LOC103332092 LOC103319080 LOC103331992 LOC103329503 LOC103339575 LOC103336670 ndhH LOC103334168 LOC103324134 LOC103334883 LOC103339406 LOC103339714
LOC103320092 LOC103337974 LOC103321724 LOC103344404 LOC103339733 LOC103341115 LOC103321700 LOC103330498 LOC103334435 LOC103322079 LOC103336853 LOC103320941 LOC103333633 LOC103324998 LOC103320687 LOC103320952 LOC103336872 LOC103327747 LOC103342815 LOC103323534 LOC103332345 LOC103333551 LOC103328274 LOC103324799 LOC103319883
LOC103334882 LOC103325228 LOC103321467 LOC103321725 LOC103342124 LOC103325308 LOC103319820 LOC103321726 LOC103327712 LOC103340959 LOC103332935 LOC103321811 LOC103337287 LOC107881922 LOC103320959 LOC103329376 LOC103332426 LOC103329863 LOC103328017 LOC103323550 LOC103335924 LOC103326129 LOC103335501 LOC103332390 LOC103321595
LOC103332836 LOC103339631 trnI-GAU LOC103324412 LOC103341928 LOC103324294 LOC103331794 LOC103341243 LOC103328386 LOC103333600 trnS-GCU LOC103338725 LOC103325290 LOC103336310 LOC103329852 LOC103338455 LOC103331341 LOC103334698 LOC103339007 LOC103341738 LOC103319728 LOC103342054 LOC103329254 LOC103341354 LOC103343987
LOC103319774 LOC103337059 LOC103342587 LOC103323911 LOC103320551 LOC103338349 atpA LOC103322240 TRNAR-ACG LOC103344537 LOC103332585 LOC103323324 LOC103323278 LOC103326743 LOC103335592 LOC103331598 LOC103323698 LOC103337288 LOC103328776 LOC103325357 LOC103337466 LOC103331055 LOC103339848 LOC103340926 LOC103333333
LOC103321556 LOC103341559 LOC103327220 LOC103340389 LOC103339562 LOC103330216 LOC103339813 LOC103322045 LOC103323496 LOC103319252 LOC107881721 LOC103334487 LOC107881201 LOC103336735 LOC103321354 LOC103332120 LOC103343327 LOC103327583 LOC103325318 LOC103326844 LOC103332251 LOC103339534 LOC103341472 LOC103324519 LOC103336530
